Organism: Phyllostachys edulis
Source: MapMan bin assignment (PLAZA 5.0)

Enzyme (2):
PH02Gene46711, PH02Gene12447

MapMan bin: RNA processing > pre-mRNA splicing > intron-lariat-RNA degrading
Identifier: 16.2.8
Parent bin: RNA processing > pre-mRNA splicing
Child terms with annotated genes: RNA processing > pre-mRNA splicing > intron-lariat-RNA degrading > intron-lariat-RNA degrading enzyme (DBR1) (2)
